L-methionine biosynthesis via de novo pathway in Amycolatopsis alba DSM 44262

Class: Amino-acid biosynthesis. Proteins placed by automatic annotation (unreviewed entries).

Sub-pathway: L-homoserine from L-aspartate
Step 1 of 3: aspartate kinase (EC 2.7.2.4). Genes: CFP75_29275 (A0A229RHR5), CFP75_28270 (A0A229RII7)
  L-aspartate + ATP = 4-phospho-L-aspartate + ADP [RHEA:23776]
Step 2 of 3: aspartate-semialdehyde dehydrogenase (EC 1.2.1.11). Genes: asd (CFP75_28275, A0A229RHZ5)
  L-aspartate 4-semialdehyde + phosphate + NADP(+) = 4-phospho-L-aspartate + NADPH + H(+) [RHEA:24284]
Step 3 of 3: homoserine dehydrogenase (EC 1.1.1.3). Genes: CFP75_39540 (A0A229R981)
  L-homoserine + NAD(+) = L-aspartate 4-semialdehyde + NADH + H(+) [RHEA:15757]
  L-homoserine + NADP(+) = L-aspartate 4-semialdehyde + NADPH + H(+) [RHEA:15761]

Sub-pathway: L-methionine from L-homocysteine (MetE route)
Step 1 of 1: 5-methyltetrahydropteroyltriglutamate--homocysteine S-methyltransferase (EC 2.1.1.14). Genes: metE (CFP75_22160, A0A229RNU6)
  5-methyltetrahydropteroyltri-L-glutamate + L-homocysteine = tetrahydropteroyltri-L-glutamate + L-methionine [RHEA:21196]

Sub-pathway: L-methionine from L-homocysteine (MetH route)
Step 1 of 1: methionine synthase (EC 2.1.1.13). Genes: CFP75_21865 (A0A229RPW7)
  (6S)-5-methyl-5,6,7,8-tetrahydrofolate + L-homocysteine = (6S)-5,6,7,8-tetrahydrofolate + L-methionine [RHEA:11172]
